Protein modification > targeting peptide maturation > endomembrane system > SPC endoplasmic signal peptidase complex > component SPCs3
Gossypium hirsutum, MapMan bin assignment (PLAZA 5.0)

Identifier: 18.11.1.1.4
Parent bin: Protein modification > targeting peptide maturation > endomembrane system > SPC endoplasmic signal peptidase complex

Genes assigned to this bin (6):
Gohir.A03G034000, Gohir.A05G102800, Gohir.A08G000068, Gohir.D03G134300, Gohir.D05G102500, Gohir.D08G008300
